Glutathione metabolism in Monopterus albus

Class: Sulfur metabolism. Proteins placed by automatic annotation (unreviewed entries).

Member: gamma-glutamyltransferase (EC 2.3.2.2); glutathione gamma-glutamate hydrolase (EC 3.4.19.13). Genes: ENSMALG00000005827.1 (A0A3Q3ISK5), ENSMALG00000018165.1 (A0A3Q3KBK6)
  an N-terminal (5-L-glutamyl)-[peptide] + an alpha-amino acid = 5-L-glutamyl amino acid + an N-terminal L-alpha-aminoacyl-[peptide] [RHEA:23904]
  glutathione + H2O = L-cysteinylglycine + L-glutamate [RHEA:28807]
  an S-substituted glutathione + H2O = an S-substituted L-cysteinylglycine + L-glutamate [RHEA:59468]
Member: gamma-glutamyltransferase (EC 2.3.2.2); glutathione gamma-glutamate hydrolase (EC 3.4.19.13). Genes: ENSMALG00000000931.1 (A0A3Q3IEB6)
  an N-terminal (5-L-glutamyl)-[peptide] + an alpha-amino acid = 5-L-glutamyl amino acid + an N-terminal L-alpha-aminoacyl-[peptide] [RHEA:23904]
  an S-substituted glutathione + H2O = an S-substituted L-cysteinylglycine + L-glutamate [RHEA:59468]
  glutathione + H2O = L-cysteinylglycine + L-glutamate [RHEA:28807]
Member: glutathione gamma-glutamate hydrolase (EC 3.4.19.13); gamma-glutamyltransferase (EC 2.3.2.2). Genes: ENSMALG00000005795.1 (A0A3Q3IVS8), ENSMALG00000018165.1 (A0A3Q3KA69)
  glutathione + H2O = L-cysteinylglycine + L-glutamate [RHEA:28807]
  an N-terminal (5-L-glutamyl)-[peptide] + an alpha-amino acid = 5-L-glutamyl amino acid + an N-terminal L-alpha-aminoacyl-[peptide] [RHEA:23904]
  an S-substituted glutathione + H2O = an S-substituted L-cysteinylglycine + L-glutamate [RHEA:59468]
Member: glutathione gamma-glutamate hydrolase (EC 3.4.19.13); gamma-glutamyltransferase (EC 2.3.2.2). Genes: ENSMALG00000000931.1 (A0A3Q3IBV5)
  an S-substituted glutathione + H2O = an S-substituted L-cysteinylglycine + L-glutamate [RHEA:59468]
  an N-terminal (5-L-glutamyl)-[peptide] + an alpha-amino acid = 5-L-glutamyl amino acid + an N-terminal L-alpha-aminoacyl-[peptide] [RHEA:23904]
  glutathione + H2O = L-cysteinylglycine + L-glutamate [RHEA:28807]
Member: glutathione gamma-glutamate hydrolase (EC 3.4.19.13); gamma-glutamyltransferase (EC 2.3.2.2). Genes: ENSMALG00000000931.1 (A0A3Q3ILL9), ENSMALG00000005701.1 (A0A3Q3IVU8)
  an S-substituted glutathione + H2O = an S-substituted L-cysteinylglycine + L-glutamate [RHEA:59468]
  glutathione + H2O = L-cysteinylglycine + L-glutamate [RHEA:28807]
  an N-terminal (5-L-glutamyl)-[peptide] + an alpha-amino acid = 5-L-glutamyl amino acid + an N-terminal L-alpha-aminoacyl-[peptide] [RHEA:23904]
